Organism: Victivallales bacterium CCUG 44730, genome GCA_002998355.1 (Other_Bacteria); 5 of 12 orthologous groups of one pathway present.

- CpaB, Flp/Tad pilus assembly protein CpaB/RcpC (COG3745): C5Q97_17270 (AVM46362.1, 263 aa)
- CpaF, Flp/Tad pilus assembly ATPase CpaF/TadA (COG4962): C5Q97_17275 (AVM46363.1, 581 aa)
- TadB, Flp/Tad pilus assembly platform protein TadB (COG4965): C5Q97_17280 (AVM46364.1, 338 aa)
- TadC, Flp/Tad pilus assembly platform protein TadC (COG2064): C5Q97_17285 (AVM46365.1, 292 aa)
- TadD, Flp/Tad pilus assembly pilotin TadD, contains TPR repeats (COG5010): C5Q97_02730 (AVM43673.1, 477 aa), C5Q97_17040 (AVM46317.1, 947 aa)
Not found in this genome: CpaA (COG4960), CpaC (COG4964), CpaE (COG4963), Flp (COG3847), RcpB (COG6008), TadE (COG4961), TadF (COG6007)

Pathway or system: Flp/Tad pili.
